# Selenocompound metabolism - Chryseobacterium capnotolerans
KEGG pathway ccao00450
Organism: Chryseobacterium capnotolerans (Prokaryotes > Bacteria > Bacteroidota > Chryseobacterium)
Projected from a reference pathway through KEGG orthologs, so not all of it need apply to this organism.
Class: Metabolism > Metabolism of other amino acids

[Reactions]
L-Selenocysteine => L-Alanine + Hydrogen selenide. L-Selenocysteine + Reduced acceptor <=> Hydrogen selenide + L-Alanine + Acceptor (R03599, EC 4.4.1.16). Catalysed by cysteine desulfurase / selenocysteine lyase: H5J24_21690.
Selenate => Adenylyl selenate. ATP + Selenate <=> Diphosphate + Adenylyl selenate (R04929, EC 2.7.7.4). Catalysed by sulfate adenylyltransferase subunit 1: H5J24_09650; sulfate adenylyltransferase subunit 2: cysD (H5J24_09655).
Se-Methyl-L-selenocysteine => Methaneselenol. Se-Methyl-L-selenocysteine + H2O <=> Pyruvate + Ammonia + Methaneselenol (R09366, EC 4.4.1.1). Catalysed by cystathionine gamma-lyase: H5J24_03980.
Selenohomocysteine => L-Selenomethionine. Selenohomocysteine + 5-Methyltetrahydropteroyltri-L-glutamate <=> L-Selenomethionine + Tetrahydropteroyltri-L-glutamate (R09365, EC 2.1.1.13, 2.1.1.14). Catalysed by 5-methyltetrahydrofolate--homocysteine methyltransferase: metH (H5J24_19790), H5J24_19800; 5-methyltetrahydropteroyltriglutamate--homocysteine methyltransferase: metE (H5J24_09425).
L-Selenomethionine => Methaneselenol. L-Selenomethionine + H2O <=> Methaneselenol + Ammonia + 2-Oxobutanoate (R04770, EC 4.4.1.1). Catalysed by cystathionine gamma-lyase: H5J24_03980.
L-Selenomethionine => Selenomethionyl-tRNA(Met). ATP + L-Selenomethionine + tRNA(Met) <=> AMP + Diphosphate + Selenomethionyl-tRNA(Met) (R04773, EC 6.1.1.10). Catalysed by methionyl-tRNA synthetase: metG (H5J24_13505).
Selenite => Hydrogen selenide. Hydrogen selenide + 3 NADP+ + 3 H2O <=> Selenite + 3 NADPH + 5 H+ (R03596, EC 1.8.1.9). Catalysed by thioredoxin reductase (NADPH): H5J24_12435, trxB (H5J24_12875), H5J24_17530.
Methylselenic acid => Methaneselenol. 2 NADPH + 2 H+ + Methylselenic acid <=> 2 NADP+ + 2 H2O + Methaneselenol (R09372, EC 1.8.1.9). Catalysed by thioredoxin reductase (NADPH): H5J24_12435, trxB, H5J24_17530.
